# Other glycan degradation - Thermoanaerobacter sp. X514
KEGG pathway tex00511
Organism: Thermoanaerobacter sp. X514 (Prokaryotes > Bacteria > Clostridia > Thermoanaerobacter)
Derived from the reference map by orthology, which does not show that the pathway is active here.
Class: Metabolism > Glycan biosynthesis and metabolism

Genes
Teth514_1095: Beta-galactosidase [K01190; EC 3.2.1.23]
Teth514_1790: glycoside hydrolase, family 5 [K01190; EC 3.2.1.23]
Teth514_1096: Alpha-mannosidase [K01191; EC 3.2.1.24]
